Target: IL36A
Organism: Homo sapiens
Evidence: text mining, prediction, high-throughput screens or automatic expansion of pathway diagrams; not curated as such by hand
Identifier: Q9UHA7
Protein name: Interleukin-36 alpha

Text-mined or predicted regulation:
1. Transcription factors without a cited paper, each regulates transcription of IL36A: ETS1, FOXA1 [PAZAR, DoRothEA confidence D]